A KEGG organism pathway
Organism: Prauserella marina (Prokaryotes > Bacteria > Actinomycetota > Prauserella)
The steps and any description are KEGG's general ones. This genome's genes are matched to them by orthology.

Genes
* BAY61_23920: short-chain dehydrogenase [K00076; EC 1.1.1.159]

The pathway described above: Secondary bile acid biosynthesis - Prauserella marina
KEGG pathway pmad00121
Class: Metabolism > Lipid metabolism

The secondary bile acids are derived from the primary bile acids by the enzymatic action of intestinal bacteria through the process of deconjugation and dehydroxylation. The secondary bile acids in humans include deoxycholic acid and lithocholic acid, formed from the 7alpha-dehydroxylation of cholic acid and chenodeoxycholic acid, respectively.
